L-arabinose degradation III in Hypericibacter adhaerens
Subsystem of Hypericibacter-adhaerens (paromita98/RECONSTRUCTION-OF-GENOME-SCALE-METABOLIC-MODEL), a genome-scale metabolic model of Hypericibacter adhaerens. It holds 4 reactions and 23 genes.

reaction | equation | compartment | EC | gene rule | PMID
rxn01830_c0: L-Arabinono-1,4-lactone lactonohydrolase | H2O + L-Arabinono-1,4-lactone <=> H+ + L-Arabinonate | cytosol | 3.1.1.15 | - | -
rxn01828_c0: L-Arabinonate hydro-lyase | L-Arabinonate => H2O + 2-Dehydro-3-deoxy-L-pentonate | cytosol | 4.2.1.25 | NZ_CP042582_1_2320222_2321865 or NZ_CP042582_1_3165393_3163669 or NZ_CP042582_1_4397111_4395276 | -
rxn01633_c0: 2-Dehydro-3-deoxy-L-arabinonate hydro-lyase | 2-Dehydro-3-deoxy-L-pentonate => H2O + 2,5-Dioxopentanoate | cytosol | 4.2.1.43 | NZ_CP042582_1_3162836_3161874 | -
rxn00196_c0: 2,5-dioxopentanoate:NADP+ 5-oxidoreductase | H2O + NADP + 2,5-Dioxopentanoate <=> 2 H+ + 2-Oxoglutarate + NADPH | cytosol | 1.2.1.3, 1.1.1.70 | NZ_CP042582_1_1089426_1090826 or NZ_CP042582_1_1453657_1452206 or NZ_CP042582_1_1991467_1992936 or NZ_CP042582_1_2425901_2427379 or NZ_CP042582_1_2951513_2950020 or NZ_CP042582_1_2965611_2967056 or NZ_CP042582_1_3060313_3058838 or NZ_CP042582_1_3361467_3360052 or NZ_CP042582_1_4032041_4030596 or NZ_CP042582_1_4076537_4075089 or NZ_CP042582_1_4664060_4662630 or NZ_CP042582_1_5062101_5063570 or NZ_CP042582_1_5118402_5119871 or NZ_CP042582_1_5321952_5320549 or NZ_CP042582_1_5355824_5357293 or NZ_CP042582_1_714560_713142 or NZ_CP042582_1_716219_714801 or NZ_CP042582_1_722173_720722 or NZ_CP042582_1_957143_958567 | -